# Fructose and mannose metabolism - Candidatus Vallotiella adelgis
KEGG pathway vcv00051
Organism: Candidatus Vallotiella adelgis (Prokaryotes > Bacteria > Betaproteobacteria > Vallotiella)
Derived from the reference map by orthology, which does not show that the pathway is active here.
Class: Metabolism > Carbohydrate metabolism

Reactions:
- D-Mannose 6-phosphate <=> D-Mannose 1-phosphate (R01818, EC 5.4.2.8). Catalysed by phosphomannomutase / phosphoglucomutase: algC (GJV44_00714).
- D-Fructose 1,6-bisphosphate => D-Fructose 6-phosphate. D-Fructose 1,6-bisphosphate + H2O <=> D-Fructose 6-phosphate + Orthophosphate (R00762, EC 3.1.3.11). Catalysed by fructose-1,6-bisphosphatase I: fbp (GJV44_00319).
- D-Fructose 1,6-bisphosphate <=> D-Glyceraldehyde 3-phosphate. D-Fructose 1,6-bisphosphate <=> Glycerone phosphate + D-Glyceraldehyde 3-phosphate (R01068, EC 4.1.2.13). Catalysed by fructose-bisphosphate aldolase, class II: cbbA (GJV44_00751).
- D-Glyceraldehyde 3-phosphate <=> Glycerone phosphate (R01015, EC 5.3.1.1). Catalysed by triosephosphate isomerase (TIM): tpiA (GJV44_00661).
- D-Fructose 1-phosphate <=> Glycerone phosphate + D-Glyceraldehyde (R02568, EC 4.1.2.13). Catalysed by fructose-bisphosphate aldolase, class II: cbbA.
